Organism: Grimontia sedimenti. Proteins placed by automatic annotation (unreviewed entries).

Member: tRNA (guanine(46)-N(7))-methyltransferase (EC 2.1.1.33). Genes: trmB (G5S52_10815, A0A6M1RK39)
  guanosine(46) in tRNA + S-adenosyl-L-methionine = N(7)-methylguanosine(46) in tRNA + S-adenosyl-L-homocysteine [RHEA:42708]

Pathway: N(7)-methylguanine-tRNA biosynthesis (trna modification) in Grimontia sedimenti.
